Fatty acid activation in Corynebacterium terpenotabidum Y 11
Subsystem of EMBL GEMs Corynebacterium terpenotabidum Y 11, a genome-scale metabolic model of Corynebacterium terpenotabidum Y 11. It holds 3 reactions and 6 genes.
The model file names no subsystems; reactions are grouped by the subsystem or pathway that their identifiers have in BiGG, VMH, KEGG or MetaCyc, so a group may be only a fragment of its pathway.

- ATP + CoA + Hexadecanoate (n-C16:0) -> AMP + Palmitoyl-CoA (n-C16:0CoA) + Diphosphate in the cytosol. Fatty acid  CoA ligase  hexadecanoate (EC 6.2.1.3), encoded by WP_020440213.1 or WP_020440249.1 or WP_020441635.1 or WP_020441672.1 or WP_020441677.1 or WP_020441690.1.
- ATP + CoA + Hexadecenoate (n-C16:1) -> AMP + Hexadecenoyl-CoA (n-C16:1CoA) + Diphosphate in the cytosol. Fatty acid  CoA ligase  hexadecenoate, encoded by WP_020440213.1 or WP_020441677.1 or WP_020441690.1.
- ATP + CoA + Octadecenoate (n-C18:1) -> AMP + Octadecenoyl-CoA (n-C18:1CoA) + Diphosphate in the cytosol. Fatty acid  CoA ligase  octadecenoate, encoded by WP_020440213.1 or WP_020441677.1 or WP_020441690.1.